# Cyanoamino acid metabolism - Corynebacterium confusum
KEGG pathway ccou00460
Organism: Corynebacterium confusum (Prokaryotes > Bacteria > Actinomycetota > Corynebacterium)
The steps and any description are KEGG's general ones. This genome's genes are matched to them by orthology.
Class: Metabolism > Metabolism of other amino acids

Reactions
Formamide => Ammonia. Formamide + H2O <=> Formate + Ammonia (R00524, EC 3.5.1.49). Catalysed by formamidase: amiF (CCONF_05190).
L-Asparagine => L-Aspartate. L-Asparagine + H2O <=> L-Aspartate + Ammonia (R00485, EC 3.5.1.1). Catalysed by L-asparaginase: ansA (CCONF_07770).
Glycine <=> L-Serine. 5,10-Methylenetetrahydrofolate + Glycine + H2O <=> Tetrahydrofolate + L-Serine (R00945, EC 2.1.2.1). Catalysed by glycine hydroxymethyltransferase: glyA1 (CCONF_04310).
